A KEGG organism pathway
Organism: Fenollaria massiliensis (Prokaryotes > Bacteria > Clostridia > Fenollaria)
Derived from the reference map by orthology, which does not show that the pathway is active here.
Only part of this genome's gene assignments is listed here.

[Reaction sequence 1]
Step 1: Pantothenate => D-4'-Phosphopantothenate. ATP + Pantothenate <=> ADP + D-4'-Phosphopantothenate (R03018, EC 2.7.1.33). Catalysed by type III pantothenate kinase: M1R53_02645.
Step 2: D-4'-Phosphopantothenate => (R)-4'-Phosphopantothenoyl-L-cysteine. CTP + D-4'-Phosphopantothenate + L-Cysteine <=> CMP + Diphosphate + (R)-4'-Phosphopantothenoyl-L-cysteine (R04231, EC 6.3.2.5). Catalysed by phosphopantothenoylcysteine decarboxylase / phosphopantothenate---cysteine ligase: coaBC (M1R53_03025).
Step 3: (R)-4'-Phosphopantothenoyl-L-cysteine => Pantetheine 4'-phosphate. (R)-4'-Phosphopantothenoyl-L-cysteine <=> Pantetheine 4'-phosphate + CO2 (R03269, EC 4.1.1.36). Catalysed by phosphopantothenoylcysteine decarboxylase / phosphopantothenate---cysteine ligase: coaBC.
Step 4: Pantetheine 4'-phosphate <=> Dephospho-CoA. ATP + Pantetheine 4'-phosphate <=> Diphosphate + Dephospho-CoA (R03035, EC 2.7.7.3). Catalysed by pantetheine-phosphate adenylyltransferase: coaD (M1R53_03110).
Step 5: Dephospho-CoA => CoA. ATP + Dephospho-CoA <=> ADP + CoA (R00130, EC 2.7.1.24). Catalysed by dephospho-CoA kinase: coaE (M1R53_04810).

[Further reactions]
- Pantetheine => Pantetheine 4'-phosphate. ATP + Pantetheine <=> ADP + Pantetheine 4'-phosphate (R02971, EC 2.7.1.33). Catalysed by type III pantothenate kinase: M1R53_02645.
- N-((R)-Pantothenoyl)-L-cysteine => (R)-4'-Phosphopantothenoyl-L-cysteine. ATP + N-((R)-Pantothenoyl)-L-cysteine <=> ADP + (R)-4'-Phosphopantothenoyl-L-cysteine (R04391, EC 2.7.1.33). Catalysed by type III pantothenate kinase: M1R53_02645.

Name of this pathway: Pantothenate and CoA biosynthesis - Fenollaria massiliensis
KEGG pathway fms00770
Class: Metabolism > Metabolism of cofactors and vitamins

[Modules complete in this genome]
- Coenzyme A biosynthesis, pantothenate => CoA (M00120)
